Carbohydrate-active enzymes of one genome, by CAZy family (locus or protein name [GenBank protein]).
Glycoside Hydrolases (GH) in 16 proteins; GlycosylTransferases (GT) in 24 proteins; Carbohydrate Esterases (CE) in 3 proteins; Carbohydrate-Binding Modules (CBM) in 2 proteins

GH3 (1): NBW11_08430 (NagZ) [URS42569.1]
GH23 (2): NBW11_05770 [URS42106.1]; NBW11_09530 [URS44145.1]
GH25 (2): NBW11_05750 [URS42102.1]; NBW11_15515 [URS44435.1]
GH26 (1): NBW11_15240 [URS44386.1]
GH73 (1): NBW11_00175 [URS43096.1]
GH102 (1): NBW11_02820 [URS43563.1]
GH103 (3): NBW11_12325 [URS44830.1]; NBW11_05745 [URS42101.1]; NBW11_03995 [URS43775.1]
GH108 (2): NBW11_07930 [URS42491.1]; NBW11_08540 [URS42589.1]
GHnc (3): NBW11_12320 [URS44829.1]; NBW11_11690 [URS44716.1]; NBW11_06870 [URS42301.1]
GT2 (5): NBW11_12485 [URS44859.1]; NBW11_15255 [URS44389.1]; NBW11_12620 [URS44885.1]; NBW11_11180 [URS43045.1]; NBW11_08170 [URS42521.1]
GT4 (5): NBW11_10095 [URS44153.1]; NBW11_05480 [URS44031.1]; NBW11_08885 (fragment) [URS42651.1]; NBW11_07940 [URS42493.1]; NBW11_10040 [URS42854.1]
GT19 (1): NBW11_07120 (LpxB) [URS42348.1]
GT25 (2): NBW11_11060 [URS43024.1]; NBW11_05015 [URS43947.1]
GT25+GT121 (1): NBW11_09670 [URS44148.1]
GT28 (1): NBW11_05825 (MurG) [URS42116.1]
GT30 (1): NBW11_12975 (WaaA) [URS44946.1]
GT32 (1): NBW11_07290 (fragment) [URS42381.1]
GT51 (3): NBW11_08255 [URS42537.1]; NBW11_09830 [URS42816.1]; NBW11_04220 (MtgA) [URS43814.1]
GT119 (1): NBW11_05820 (FtsW) [URS42115.1]
GTnc (2): NBW11_07945 [URS42494.1]; NBW11_10745 (fragment) [URS42969.1]
CE4 (1): NBW11_10940 (PuuE) [URS43002.1]
CE9 (1): NBW11_13510 (NagA) [URS45043.1]
CE11 (1): NBW11_05860 (LpxC) [URS42122.1]
CBM50 (2): NBW11_10510 [URS42926.1]; NBW11_08385 [URS42560.1]

The entry described above is Brucella abortus 73458.